One subsystem of EMBL GEMs Chryseobacterium taihuense CGMCC 1 10941, a genome-scale metabolic model of Chryseobacterium taihuense CGMCC 1 10941: 16 reactions and 14 genes.
The model file names no subsystems; reactions are grouped by the subsystem or pathway that their identifiers have in BiGG, VMH, KEGG or MetaCyc, so a group may be only a fragment of its pathway.

1. 3-deoxy -D-manno-octulosonic -acid 8-phosphate synthase, EC 2.5.1.55
   D-Arabinose 5-phosphate + H2O + Phosphoenolpyruvate => 3-Deoxy-D-manno-octulosonate 8-phosphate + Phosphate  (cytosol)
   Genes: WP_089743788.1

2. 3-deoxy-manno-octulosonate-8-phosphatase, EC 3.1.3.45
   H2O + 3-Deoxy-D-manno-octulosonate 8-phosphate => 3-Deoxy-D-manno-2-octulosonate + Phosphate  (cytosol)
   Genes: WP_089744674.1

3. 3-deoxy-manno-octulosonate cytidylyltransferase, EC 2.7.7.38
   CTP + 3-Deoxy-D-manno-2-octulosonate => CMP-3-deoxy-D-manno-octulosonate + Diphosphate  (cytosol)
   Genes: WP_089744840.1

4. 3-deoxy-D-manno-octulosonic acid transferase, EC 2.4.99.12
   CMP-3-deoxy-D-manno-octulosonate + 2,3,2'3'-Tetrakis(beta-hydroxymyristoyl)-D-glucosaminyl-1,6-beta-D-glucosamine 1,4'-bisphosphate => CMP + H+ + KDO-lipid IV(A)  (cytosol)
   Genes: WP_089744238.1

5. 3-deoxy-D-manno-octulosonic acid transferase, EC 2.4.99.13
   CMP-3-deoxy-D-manno-octulosonate + KDO-lipid IV(A) => CMP + H+ + KDO(2)-lipid IV(A)  (cytosol)
   Genes: WP_089744238.1

6. Endotoxin Synthesis (lauroyl transferase), EC 2.3.1.241
   Dodecanoyl-ACP (n-C12:0ACP) + KDO(2)-lipid IV(A) => Acyl carrier protein + KDO(2)-lipid IV(A) with laurate  (cytosol)
   Genes: WP_089742782.1

7. UDP-N-acetylglucosamine acyltransferase, EC 2.3.1.129
   (R)-3-Hydroxytetradecanoyl-[acyl-carrier protein] + UDP-N-acetyl-D-glucosamine <=> Acyl carrier protein + UDP-3-O-(3-hydroxytetradecanoyl)-N-acetylglucosamine  (cytosol)
   Genes: WP_089743099.1 or (WP_002976354.1 and WP_089743099.1)

8. UDP-3-O-acetylglucosamine deacetylase, EC 3.5.1.108
   H2O + UDP-3-O-(3-hydroxytetradecanoyl)-N-acetylglucosamine => Acetate + UDP-3-O-(3-hydroxytetradecanoyl)-D-glucosamine  (cytosol)
   Genes: WP_089743097.1

9. UDP-3-O-(3-hydroxymyristoyl)glucosamine acyltransferase, EC 2.3.1.191
   (R)-3-Hydroxytetradecanoyl-[acyl-carrier protein] + UDP-3-O-(3-hydroxytetradecanoyl)-D-glucosamine => Acyl carrier protein + H+ + UDP-2,3-bis(3-hydroxytetradecanoyl)glucosamine  (cytosol)
   Genes: WP_089743095.1

10. Lipid A disaccaride synthase, EC 2.4.1.182
   2,3-Bis(3-hydroxytetradecanoyl)-beta-D-glucosaminyl 1-phosphate + UDP-2,3-bis(3-hydroxytetradecanoyl)glucosamine => H+ + Lipid A Disaccharide + UDP  (cytosol)
   Genes: WP_089744006.1

11. Tetraacyldisaccharide 4'kinase, EC 2.7.1.130
   ATP + Lipid A Disaccharide => ADP + H+ + 2,3,2'3'-Tetrakis(beta-hydroxymyristoyl)-D-glucosaminyl-1,6-beta-D-glucosamine 1,4'-bisphosphate  (cytosol)
   Genes: WP_089745839.1

12. UDP-sugar hydrolase, EC 3.6.1.54
   H2O + UDP-2,3-bis(3-hydroxytetradecanoyl)glucosamine => 2 H+ + 2,3-Bis(3-hydroxytetradecanoyl)-beta-D-glucosaminyl 1-phosphate + UMP  (cytosol)
   Genes: WP_089743275.1

13. Endotoxin Synthesis (myristoyl transferase), EC 2.3.1.243
   KDO(2)-lipid IV(A) with laurate + Myristoyl-ACP (n-C14:0ACP) => Acyl carrier protein + KDO(2)-lipid (A)  (cytosol)

14. Lipid A transport via ABC system (periplasm)
   ATP [cytosol] + H2O [cytosol] + KDO(2)-lipid (A) [cytosol] => ADP [cytosol] + H+ [cytosol] + Phosphate [cytosol] + KDO(2)-lipid (A) [periplasm]
   Genes: WP_089741688.1 or WP_089745835.1

15. Phosphoethanolamine transferase (c-C16:1)
   KDO(2)-lipid (A) + Phosphatidylethanolamine (dihexadec-9enoyl, n-C16:1) => 1,2-Diacyl-sn-glycerol (dihexadec-9-enoyl, n-C16:1) + Phosphoethanolamine KDO(2)-lipid (A)  (periplasm)

16. Phosphoethanolamine lipid A transport via vector (periplasm to extracellular)
   Phosphoethanolamine KDO(2)-lipid (A) [periplasm] => Phosphoethanolamine KDO(2)-lipid (A) [extracellular space]

Genes: WP_089742782.1, WP_089744840.1, WP_089744674.1, WP_089743788.1, WP_089741688.1, WP_089745835.1, WP_089744006.1, WP_089744238.1, WP_089745839.1, WP_089743095.1, WP_089743099.1, WP_002976354.1, WP_089743097.1, WP_089743275.1

Subsystem: Lipopolysaccharide Biosynthesis / Recycling